# Non-homologous end-joining - Curtobacterium aetherium
KEGG pathway cuf03450
Organism: Curtobacterium aetherium (Prokaryotes > Bacteria > Actinomycetota > Curtobacterium)
Derived from the reference map by orthology, which does not show that the pathway is active here.
Only part of this genome's gene assignments is listed here.
Class: Genetic Information Processing > Replication and repair

## Genes
- KM842_11735: Ku protein [K10979]
